Vitamin B6 metabolism - Thalassomonas haliotis
KEGG pathway that00750
Organism: Thalassomonas haliotis (Prokaryotes > Bacteria > other Gammaproteobacteria > Thalassomonas)
The steps and any description are KEGG's general ones. This genome's genes are matched to them by orthology.
Class: Metabolism > Metabolism of cofactors and vitamins

Pyridoxal phosphate biosynthesis, erythrose-4P => pyridoxal-P (module M00124, complete in this genome)
1) D-Erythrose 4-phosphate <=> 4-Phospho-D-erythronate. D-Erythrose 4-phosphate + NAD+ + H2O <=> 4-Phospho-D-erythronate + NADH + H+ (R01825, EC 1.2.1.72). Catalysed by D-erythrose 4-phosphate dehydrogenase: epd (H3N35_07015).
2) 4-Phospho-D-erythronate <=> 2-Oxo-3-hydroxy-4-phosphobutanoate. 4-Phospho-D-erythronate + NAD+ <=> 2-Oxo-3-hydroxy-4-phosphobutanoate + NADH + H+ (R04210, EC 1.1.1.290). Catalysed by erythronate-4-phosphate dehydrogenase: H3N35_09290.
3) 2-Oxo-3-hydroxy-4-phosphobutanoate <=> O-Phospho-4-hydroxy-L-threonine. O-Phospho-4-hydroxy-L-threonine + 2-Oxoglutarate <=> 2-Oxo-3-hydroxy-4-phosphobutanoate + L-Glutamate (R05085, EC 2.6.1.52). Catalysed by phosphoserine aminotransferase: serC (H3N35_14935).
4) O-Phospho-4-hydroxy-L-threonine => 2-Amino-3-oxo-4-phosphonooxybutyrate. O-Phospho-4-hydroxy-L-threonine + NAD+ <=> 2-Amino-3-oxo-4-phosphonooxybutyrate + NADH + H+ (R05681, EC 1.1.1.262). Catalysed by 4-hydroxythreonine-4-phosphate dehydrogenase: pdxA (H3N35_02480).
5) 2-Amino-3-oxo-4-phosphonooxybutyrate => 3-Amino-2-oxopropyl phosphate. 2-Amino-3-oxo-4-phosphonooxybutyrate <=> 3-Amino-2-oxopropyl phosphate + CO2 (R07406, EC 1.1.1.262). Catalysed by 4-hydroxythreonine-4-phosphate dehydrogenase: pdxA.
6) 3-Amino-2-oxopropyl phosphate => Pyridoxine phosphate. 3-Amino-2-oxopropyl phosphate + 1-Deoxy-D-xylulose 5-phosphate <=> Pyridoxine phosphate + Orthophosphate + 2 H2O (R05838, EC 2.6.99.2). Catalysed by pyridoxine 5-phosphate synthase: pdxJ (H3N35_04920).
7) Pyridoxine phosphate => Pyridoxal phosphate. Pyridoxine phosphate + Oxygen <=> Hydrogen peroxide + Pyridoxal phosphate (R00278, EC 1.4.3.5). Catalysed by pyridoxamine 5'-phosphate oxidase: pdxH (H3N35_04605).

Further reactions
O-Phospho-4-hydroxy-L-threonine => 4-Hydroxy-L-threonine. O-Phospho-4-hydroxy-L-threonine + H2O <=> 4-Hydroxy-L-threonine + Orthophosphate (R05086, EC 4.2.3.1). Catalysed by threonine synthase: thrC (H3N35_04165).
Pyridoxine <=> Pyridoxal. Pyridoxine + Oxygen <=> Pyridoxal + Hydrogen peroxide (R01711, EC 1.4.3.5). Catalysed by pyridoxamine 5'-phosphate oxidase: pdxH.
Pyridoxamine phosphate => Pyridoxal phosphate. Pyridoxamine phosphate + H2O + Oxygen <=> Pyridoxal phosphate + Ammonia + Hydrogen peroxide (R00277, EC 1.4.3.5). Catalysed by pyridoxamine 5'-phosphate oxidase: pdxH.
Pyridoxamine <=> Pyridoxal. Pyridoxamine + H2O + Oxygen <=> Pyridoxal + Ammonia + Hydrogen peroxide (R01710, EC 1.4.3.5). Catalysed by pyridoxamine 5'-phosphate oxidase: pdxH.

Modules complete in this genome
Pyridoxal phosphate biosynthesis, erythrose-4P => pyridoxal-P (M00124)
